Thiamine diphosphate biosynthesis in Capsella rubella

Class: Cofactor biosynthesis. Proteins placed by automatic annotation (unreviewed entries).

Sub-pathway: 4-methyl-5-(2-phosphoethyl)-thiazole from 5-(2-hydroxyethyl)-4-methylthiazole
Step 1 of 1: hydroxyethylthiazole kinase (EC 2.7.1.50). Genes: CARUB_v10014332mg (R0G6U6)
  5-(2-hydroxyethyl)-4-methylthiazole + ATP = 4-methyl-5-(2-phosphooxyethyl)-thiazole + ADP + H(+) [RHEA:24212]

Sub-pathway: thiamine diphosphate from thiamine
Step 1 of 1: thiamine diphosphokinase (EC 2.7.6.2). Genes: CARUB_v10007400mg (R0F9V9)
  thiamine + ATP = thiamine diphosphate + AMP + H(+) [RHEA:11576]

Sub-pathway: thiamine phosphate from 4-amino-2-methyl-5-diphosphomethylpyrimidine and 4-methyl-5-(2-phosphoethyl)-thiazole
Step 1 of 1: thiamine phosphate synthase (EC 2.5.1.3). Genes: CARUB_v10009472mg (R0ILW2)
  2-(2-carboxy-4-methylthiazol-5-yl)ethyl phosphate + 4-amino-2-methyl-5-(diphosphooxymethyl)pyrimidine + 2 H(+) = thiamine phosphate + CO2 + diphosphate [RHEA:47848]
  4-methyl-5-(2-phosphooxyethyl)-thiazole + 4-amino-2-methyl-5-(diphosphooxymethyl)pyrimidine + H(+) = thiamine phosphate + diphosphate [RHEA:22328]
  2-[(2R,5Z)-2-carboxy-4-methylthiazol-5(2H)-ylidene]ethyl phosphate + 4-amino-2-methyl-5-(diphosphooxymethyl)pyrimidine + 2 H(+) = thiamine phosphate + CO2 + diphosphate [RHEA:47844]
